EMBL GEMs Halanaerobium praevalens DSM 2228: Alanine and Aspartate Metabolism
Organism: Halanaerobium praevalens DSM 2228
4 reactions and 5 genes.
The model file names no subsystems; reactions are grouped by the subsystem or pathway that their identifiers have in BiGG, VMH, KEGG or MetaCyc, so a group may be only a fragment of its pathway.

reaction | equation | compartment | EC | gene rule | PMID
ALAR: Alanine racemase | L-Alanine <-> D-Alanine | cytosol | 5.1.1.1 | WP_014552215.1 | -
ALATA_L: L-alanine transaminase | 2-Oxoglutarate + L-Alanine <-> L-Glutamate + Pyruvate | cytosol | 2.6.1.2 | WP_014552612.1 | -
ASPTA: Aspartate transaminase | 2-Oxoglutarate + L-Aspartate <-> L-Glutamate + Oxaloacetate | cytosol | 2.6.1.1 | WP_014552342.1 or WP_014553076.1 or WP_014553642.1 | -
ASPTA6: E L-alanine-alpha-keto acid aminotransferase | L-Alanine + Oxaloacetate <-> L-Aspartate + Pyruvate | cytosol | 2.6.1.12 | WP_014553642.1 | -

Genes: WP_014552215.1, WP_014552612.1, WP_014552342.1, WP_014553076.1, WP_014553642.1